Pathway: Glycolysis / Gluconeogenesis - Neoehrlichia mikurensis
KEGG pathway nmik00010
Organism: Neoehrlichia mikurensis (Prokaryotes > Bacteria > Alphaproteobacteria > Neoehrlichia)
Projected from a reference pathway through KEGG orthologs, so not all of it need apply to this organism.
Class: Metabolism > Carbohydrate metabolism

Glycolysis is the process of converting glucose into pyruvate and generating small amounts of ATP (energy) and NADH (reducing power). It is a central pathway that produces important precursor metabolites: six-carbon compounds of glucose-6P and fructose-6P and three-carbon compounds of glycerone-P, glyceraldehyde-3P, glycerate-3P, phosphoenolpyruvate, and pyruvate. Acetyl-CoA, another important precursor metabolite, is produced by oxidative decarboxylation of pyruvate. When the enzyme genes of this pathway are examined in completely sequenced genomes, the reaction steps of three-carbon compounds from glycerone-P to pyruvate form a conserved core module, which is found in almost all organisms and which sometimes contains operon structures in bacterial genomes. Gluconeogenesis is a synthesis pathway of glucose from noncarbohydrate precursors. It is essentially a reversal of glycolysis with minor variations of alternative paths.

Pyruvate oxidation, pyruvate => acetyl-CoA (module M00307, complete in this genome):
Step 1: Pyruvate + Thiamin diphosphate => 2-(alpha-Hydroxyethyl)thiamine diphosphate. Pyruvate + Thiamin diphosphate <=> 2-(alpha-Hydroxyethyl)thiamine diphosphate + CO2 (R00014, EC 1.2.4.1). Catalysed by pyruvate dehydrogenase E1 component subunit alpha: pdhA (LUA81_01205); pyruvate dehydrogenase E1 component subunit beta: LUA81_02420.
Step 2: 2-(alpha-Hydroxyethyl)thiamine diphosphate + Enzyme N6-(lipoyl)lysine <=> [Dihydrolipoyllysine-residue acetyltransferase] S-acetyldihydrolipoyllysine + Thiamin diphosphate (R03270, EC 1.2.4.1). Catalysed by pyruvate dehydrogenase E1 component subunit alpha: pdhA; pyruvate dehydrogenase E1 component subunit beta: LUA81_02420.
Step 3: [Dihydrolipoyllysine-residue acetyltransferase] S-acetyldihydrolipoyllysine <=> Acetyl-CoA + Enzyme N6-(dihydrolipoyl)lysine. Acetyl-CoA + Enzyme N6-(dihydrolipoyl)lysine <=> CoA + [Dihydrolipoyllysine-residue acetyltransferase] S-acetyldihydrolipoyllysine (R02569, EC 2.3.1.12). Catalysed by pyruvate dehydrogenase E2 component (dihydrolipoyllysine-residue acetyltransferase): LUA81_02290.
* Alternative to steps 1-3: Pyruvate => Acetyl-CoA. Pyruvate + CoA + NAD+ <=> Acetyl-CoA + CO2 + NADH + H+ (R00209, EC 1.2.1.104). Catalysed by pyruvate dehydrogenase E1 component subunit alpha: pdhA; pyruvate dehydrogenase E1 component subunit beta: LUA81_02420; dihydrolipoyl dehydrogenase: lpdA (LUA81_00020), lpdA (LUA81_02780); pyruvate dehydrogenase E2 component (dihydrolipoyllysine-residue acetyltransferase): LUA81_02290.
Step 4: Enzyme N6-(dihydrolipoyl)lysine <=> Enzyme N6-(lipoyl)lysine. Enzyme N6-(dihydrolipoyl)lysine + NAD+ <=> Enzyme N6-(lipoyl)lysine + NADH + H+ (R07618, EC 1.8.1.4). Catalysed by dihydrolipoyl dehydrogenase: lpdA.

Gluconeogenesis, oxaloacetate => fructose-6P (module M00003, partly present):
Step 1: Oxaloacetate => Phosphoenolpyruvate. Reaction R00431 or R00726 or R00341. No gene is listed for this step.
Step 2: Phosphoenolpyruvate <=> 2-Phospho-D-glycerate. 2-Phospho-D-glycerate <=> Phosphoenolpyruvate + H2O (R00658, EC 4.2.1.11). Catalysed by enolase 1/2/3: eno (LUA81_04230).
Step 3: 2-Phospho-D-glycerate <=> 3-Phospho-D-glycerate (R01518, EC 5.4.2.12). Catalysed by 2,3-bisphosphoglycerate-independent phosphoglycerate mutase: gpmI (LUA81_00030).
Step 4: 3-Phospho-D-glycerate <=> 3-Phospho-D-glyceroyl phosphate. ATP + 3-Phospho-D-glycerate <=> ADP + 3-Phospho-D-glyceroyl phosphate (R01512, EC 2.7.2.3). Catalysed by phosphoglycerate kinase: LUA81_02110.
Step 5: 3-Phospho-D-glyceroyl phosphate <=> D-Glyceraldehyde 3-phosphate. D-Glyceraldehyde 3-phosphate + Orthophosphate + NAD+ <=> 3-Phospho-D-glyceroyl phosphate + NADH + H+ (R01061, EC 1.2.1.12). Catalysed by glyceraldehyde 3-phosphate dehydrogenase (phosphorylating): gap (LUA81_01905).
Step 6: D-Glyceraldehyde 3-phosphate <=> Glycerone phosphate (R01015, EC 5.3.1.1). Catalysed by triosephosphate isomerase (TIM): LUA81_04530.
Step 7: Glycerone phosphate + D-Glyceraldehyde 3-phosphate <=> D-Fructose 1,6-bisphosphate. D-Fructose 1,6-bisphosphate <=> Glycerone phosphate + D-Glyceraldehyde 3-phosphate (R01068, EC 4.1.2.13). Catalysed by fructose-bisphosphate aldolase, class I: LUA81_02285.
Step 8: D-Fructose 1,6-bisphosphate => D-Fructose 6-phosphate. D-Fructose 1,6-bisphosphate + H2O <=> D-Fructose 6-phosphate + Orthophosphate (R00762, EC 3.1.3.11). Catalysed by fructose-1,6-bisphosphatase II: glpX (LUA81_00710).

Further reactions:
* Pyruvate <=> Phosphoenolpyruvate. ATP + Pyruvate + Orthophosphate <=> AMP + Phosphoenolpyruvate + Diphosphate (R00206, EC 2.7.9.1). Catalysed by pyruvate, orthophosphate dikinase: ppdK (LUA81_00820).

Modules complete in this genome:
* Pyruvate oxidation, pyruvate => acetyl-CoA (M00307)
